ATP biosynthesis

Organism: Citrus sinensis
Source: SweetorangeCyc enzyme list, placed on PMN pathways by enzyme name (computationally predicted pathway/genome database)

Identifier: PWY-7980
Pathway class: Generation of Precursor Metabolites and Energy
Linked pathways: ATP -> adenosine deoxyribonucleotides de novo biosynthesis II; ADP -> adenosine ribonucleotides de novo biosynthesis
Evidence in the reference record: experimental

Reaction steps:
1. ADP [in] + phosphate [in] + 4 H+ [out] <=> ATP [in] + H2O [in] + 3 H+ [in] (EC 7.1.2.2; ATPSYN-RXN; location: inner membrane (sensu Gram-negative Bacteria))
   enzyme: ATP synthase, encoded by ORANGE1.1G040116M.G, ORANGE1.1G035231M.G, ORANGE1.1G010179M.G, ORANGE1.1G024892M.G, ORANGE1.1G038359M.G, ORANGE1.1G032972M.G, ORANGE1.1G025029M.G, ORANGE1.1G008610M.G, ORANGE1.1G037034M.G, ORANGE1.1G047448M.G, ORANGE1.1G041442M.G, ORANGE1.1G014925M.G, ORANGE1.1G035233M.G, ORANGE1.1G017613M.G, ORANGE1.1G034103M.G, ORANGE1.1G034106M.G, ORANGE1.1G034108M.G, ORANGE1.1G026949M.G, ORANGE1.1G033870M.G

Genes (19): ORANGE1.1G040116M.G, ORANGE1.1G035231M.G, ORANGE1.1G010179M.G, ORANGE1.1G024892M.G, ORANGE1.1G038359M.G, ORANGE1.1G032972M.G, ORANGE1.1G025029M.G, ORANGE1.1G008610M.G, ORANGE1.1G037034M.G, ORANGE1.1G047448M.G, ORANGE1.1G041442M.G, ORANGE1.1G014925M.G, ORANGE1.1G035233M.G, ORANGE1.1G017613M.G, ORANGE1.1G034103M.G, ORANGE1.1G034106M.G, ORANGE1.1G034108M.G, ORANGE1.1G026949M.G, ORANGE1.1G033870M.G
